EMBL GEMs Mycobacterium insubricum DSM 45130: Transport
Organism: Mycobacterium insubricum DSM 45130
67 reactions and 47 genes.
The model file names no subsystems; reactions are grouped by the subsystem or pathway that their identifiers have in BiGG, VMH, KEGG or MetaCyc, so a group may be only a fragment of its pathway.

- H+ [extracellular space] + 2-Phosphoglycolate [extracellular space] <=> 2-Phosphoglycolate [cytosol] + H+ [cytosol]. 2 Phosphoglycolate transport inout via proton symport, no gene assigned.
- Acetyl-cystine-bimane [cytosol] <=> Acetyl-cystine-bimane [extracellular space]. ACYSBMNt, no gene assigned.
- Adenosine [extracellular space] + H+ [extracellular space] => Adenosine [cytosol] + H+ [cytosol]. Adenosine transport in via proton symport, encoded by WP_083030969.1.
- L-Arabinose [extracellular space] + H+ [extracellular space] <=> L-Arabinose [cytosol] + H+ [cytosol]. L-arabinose transport via proton symport, encoded by WP_083029223.1.
- Bimane [cytosol] <=> Bimane [extracellular space]. BMNt, no gene assigned.
- ATP [cytosol] + H2O [cytosol] + Butanesulfonate [extracellular space] => ADP [cytosol] + H+ [cytosol] + Phosphate [cytosol] + Butanesulfonate [cytosol]. Butanesulfonate transport via ABC system, no gene assigned.
- ATP [cytosol] + Cadmium [cytosol] + H2O [cytosol] => ADP [cytosol] + H+ [cytosol] + Phosphate [cytosol] + Cadmium [extracellular space]. Cadmium transport out via ABC system (EC 3.6.3.46), encoded by WP_083030956.1.
- ATP [cytosol] + H2O [cytosol] + Choline sulfate [extracellular space] => ADP [cytosol] + H+ [cytosol] + Phosphate [cytosol] + Choline sulfate [cytosol]. Choline sulfate transport in via ABC system, no gene assigned.
- Citrate [extracellular space] + H+ [extracellular space] + Magnesium [extracellular space] => Citrate [cytosol] + H+ [cytosol] + Magnesium [cytosol]. Citrate transport in via Mg complex, encoded by WP_083031413.1.
- Citrate [extracellular space] + H+ [extracellular space] + Mn2+ [extracellular space] => Citrate [cytosol] + H+ [cytosol] + Mn2+ [cytosol]. Citrate transport in via Mn complex, encoded by WP_083031413.1.
- Citrate [extracellular space] + H+ [extracellular space] + Nickel [extracellular space] => Citrate [cytosol] + H+ [cytosol] + Nickel [cytosol]. Citrate transport in via Ni complex, encoded by WP_083031413.1.
- Calcium [extracellular space] + Citrate [extracellular space] + H+ [extracellular space] => Calcium [cytosol] + Citrate [cytosol] + H+ [cytosol]. Citrate transport in via Ca complex, encoded by WP_083031413.1.
- Citrate [extracellular space] + H+ [extracellular space] + Zinc [extracellular space] => Citrate [cytosol] + H+ [cytosol] + Zinc [cytosol]. Citrate transport in via Zn complex, encoded by WP_083031413.1.
- H+ [cytosol] + 2 Chloride [extracellular space] <=> 2 Chloride [cytosol] + H+ [extracellular space]. Chloride transport via proton antiport (2:1) (periplasm), no gene assigned.
- Cytosine [extracellular space] + H+ [extracellular space] => Cytosine [cytosol] + H+ [cytosol]. Cytosine transport in via proton symport, encoded by WP_083030969.1.
- H+ [extracellular space] + Diacetyl [cytosol] => H+ [cytosol] + Diacetyl [extracellular space]. Diacetyl transport out via proton antiport, no gene assigned.
- D-Alanine [extracellular space] + H+ [extracellular space] <=> D-Alanine [cytosol] + H+ [cytosol]. D-alanine transport via proton symport, encoded by WP_083031257.1.
- H+ [extracellular space] + D-Serine [extracellular space] <=> H+ [cytosol] + D-Serine [cytosol]. D-serine transport via proton symport, encoded by WP_083031257.1.
- DTMP [extracellular space] + H+ [extracellular space] <=> DTMP [cytosol] + H+ [cytosol]. DTMP transport inout via proton symport, no gene assigned.
- Ethanolamine [extracellular space] + H+ [extracellular space] => Ethanolamine [cytosol] + H+ [cytosol]. Ethanolamine transport inout via proton symport, encoded by WP_083032741.1.
- ATP [cytosol] + H2O [cytosol] + Ethanesulfonate [extracellular space] => ADP [cytosol] + H+ [cytosol] + Phosphate [cytosol] + Ethanesulfonate [cytosol]. Ethanesulfonate transport via ABC system, no gene assigned.
- ATP [cytosol] + H2O [cytosol] + Fe2+ [extracellular space] => ADP [cytosol] + Fe2+ [cytosol] + H+ [cytosol] + Phosphate [cytosol]. Iron (II) transport via ABC system, encoded by WP_083028798.1 or WP_083032861.1 or (WP_083031824.1 and WP_083031832.1).
- ATP [cytosol] + H2O [cytosol] + Fe3+ [extracellular space] => ADP [cytosol] + Fe3+ [cytosol] + H+ [cytosol] + Phosphate [cytosol]. Iron (III) transport via ABC system (EC 3.6.3.30), encoded by WP_083031824.1 and WP_083031832.1.
- Fe3+ [extracellular space] => Fe3+ [cytosol]. Ferric iron uptake, plasma membrane, encoded by WP_083029354.1 and WP_083029355.1 and WP_083029356.1.
- D-Fructose [periplasm] + H+ [periplasm] => D-Fructose [cytosol] + H+ [cytosol]. D-fructose transport in via proton symport (periplasm), encoded by WP_083029707.1.
- Phosphoenolpyruvate [cytosol] + Galactitol [extracellular space] => Galactitol 1-phosphate [cytosol] + Pyruvate [cytosol]. Galactitol transport via PEP:Pyr PTS, no gene assigned.
- ATP [cytosol] + H2O [cytosol] + D-Glucose [extracellular space] => ADP [cytosol] + D-Glucose [cytosol] + H+ [cytosol] + Phosphate [cytosol]. D-glucose transport via ABC system (EC 3.6.3.17), encoded by WP_083029148.1 and WP_083029149.1 and WP_083029150.1.
- ATP [cytosol] + H2O [cytosol] + L-Glutamine [extracellular space] => ADP [cytosol] + L-Glutamine [cytosol] + H+ [cytosol] + Phosphate [cytosol]. L-glutamine transport via ABC system (EC 3.6.3.21), no gene assigned.
- ATP [cytosol] + H2O [cytosol] + L-Glutamate [extracellular space] => ADP [cytosol] + L-Glutamate [cytosol] + H+ [cytosol] + Phosphate [cytosol]. L-glutamate transport via ABC system (EC 3.6.3.21), encoded by WP_083029616.1 and WP_083030220.1.
- Glycine betaine [extracellular space] + H+ [extracellular space] <=> Glycine betaine [cytosol] + H+ [cytosol]. Glycine betaine transport via proton symport, reversible, encoded by WP_083033572.1.
- ATP [cytosol] + H2O [cytosol] + Hexanesulfonate [extracellular space] => ADP [cytosol] + H+ [cytosol] + Phosphate [cytosol] + Hexanesulfonate [cytosol]. Hexanesulfonate transport via ABC system, no gene assigned.
- H+ [extracellular space] + Magnesium [extracellular space] + Isocitrate [extracellular space] => H+ [cytosol] + Isocitrate [cytosol] + Magnesium [cytosol]. Isocitrate transport in via Mg complex, encoded by WP_083031413.1.
- H+ [extracellular space] + Inosine [extracellular space] => H+ [cytosol] + Inosine [cytosol]. Inosine transport in via proton symport, encoded by WP_083030969.1.
- H+ [extracellular space] + Myo-Inositol [extracellular space] <=> H+ [cytosol] + Myo-Inositol [cytosol]. Inositol transport in via proton symport, no gene assigned.
- ATP [cytosol] + H2O [cytosol] + Isethionate [extracellular space] => ADP [cytosol] + H+ [cytosol] + Phosphate [cytosol] + Isethionate [cytosol]. Isethionate transport via ABC system, no gene assigned.
- ATP [cytosol] + H2O [cytosol] + Lactose [extracellular space] => ADP [cytosol] + H+ [cytosol] + Lactose [cytosol] + Phosphate [cytosol]. Lactose transport via ABC system (import), encoded by WP_083028869.1 and WP_083028870.1 and WP_083028924.1.
- L-Lysine [cytosol] + H+ [extracellular space] => H+ [cytosol] + L-Lysine [extracellular space]. L lysine transport out via proton antiport reversible, encoded by WP_083029340.1.
- ATP [cytosol] + H2O [cytosol] + Maltose [extracellular space] => ADP [cytosol] + H+ [cytosol] + Maltose [cytosol] + Phosphate [cytosol]. Maltose transport via ABC system (EC 3.6.3.19), encoded by WP_083029148.1 and WP_083029149.1 and WP_083029150.1.
- ATP [cytosol] + H2O [cytosol] + Maltoheptaose [extracellular space] => ADP [cytosol] + H+ [cytosol] + Maltoheptaose [cytosol] + Phosphate [cytosol]. MALTHPabc, encoded by WP_083029148.1 and WP_083029149.1 and WP_083029150.1.
- ATP [cytosol] + H2O [cytosol] + L-Methionine [extracellular space] => ADP [cytosol] + H+ [cytosol] + L-Methionine [cytosol] + Phosphate [cytosol]. L-methionine transport via ABC system, encoded by WP_083030344.1 and WP_083030345.1 and WP_083030370.1.
- ATP [cytosol] + H2O [cytosol] + Magnesium [extracellular space] => ADP [cytosol] + H+ [cytosol] + Magnesium [cytosol] + Phosphate [cytosol]. Magnesium transport via ABC system (EC 3.6.3.2), encoded by WP_083032560.1.
- Magnesium [extracellular space] => Magnesium [cytosol]. Magnesium transport in/out via permease (no H+), encoded by WP_083029152.1 or WP_083029214.1 or WP_083032166.1.
- H+ [extracellular space] + Mn2+ [extracellular space] => H+ [cytosol] + Mn2+ [cytosol]. Manganese transport in via proton symport, encoded by WP_083031277.1.
- ATP [cytosol] + H2O [cytosol] + Methanesulfonate [extracellular space] => ADP [cytosol] + H+ [cytosol] + Methanesulfonate [cytosol] + Phosphate [cytosol]. Methanesulfonate transport via ABC system, no gene assigned.
- Sodium [cytosol] + 2 H+ [extracellular space] => 2 H+ [cytosol] + Sodium [extracellular space]. Sodium proton antiporter (H:NA is 2), encoded by WP_083029666.1.
- H+ [periplasm] + Undecaprenyl diphosphate galactose-rhamnose-mannose-abequose-acetyl [cytosol] => H+ [cytosol] + Undecaprenyl diphosphate galactose-rhamnose-mannose-abequose-acetyl [periplasm]. O-antigen unit (O5) translocase, no gene assigned.
- Undecaprenyl diphosphate galactose-rhamnose-mannose-abequose-acetyl [periplasm] => Undecaprenyl diphosphate galactose-rhamnose-mannose-abequose-acetyl [extracellular space]. O-antigen unit (O5) translocase, no gene assigned.
- H+ [extracellular space] + Phenylacetic acid [extracellular space] <=> H+ [cytosol] + Phenylacetic acid [cytosol]. PACt2r, no gene assigned.
- Phthiocerol dimycocerosate A (Mtb) [cytosol] => Phthiocerol dimycocerosate A (Mtb) [extracellular space]. Pdima translocase, encoded by WP_083033939.1.
- ATP [cytosol] + H2O [cytosol] + Phosphate [extracellular space] => ADP [cytosol] + H+ [cytosol] + 2 Phosphate [cytosol]. Phosphate transport via ABC system (EC 3.6.3.27), encoded by WP_083031643.1.
- ATP [cytosol] + H2O [cytosol] + D-Ribose [extracellular space] => ADP [cytosol] + H+ [cytosol] + Phosphate [cytosol] + D-Ribose [cytosol]. D-ribose transport via ABC system (EC 3.6.3.17), encoded by WP_083029148.1 and WP_083029149.1 and WP_083029150.1.
- H+ [extracellular space] + L-Serine [extracellular space] <=> H+ [cytosol] + L-Serine [cytosol]. L serine reversible transport via proton symport, encoded by WP_083031257.1.
- H+ [extracellular space] + Shikimate [extracellular space] <=> H+ [cytosol] + Shikimate [cytosol]. SKMt2, encoded by WP_083030642.1.
- H+ [extracellular space] + Sulfate [extracellular space] => H+ [cytosol] + Sulfate [cytosol]. Sulfate transport in via proton symport, encoded by WP_083029614.1.
- ATP [cytosol] + H2O [cytosol] + Spermidine [extracellular space] => ADP [cytosol] + H+ [cytosol] + Phosphate [cytosol] + Spermidine [cytosol]. Spermidine transport via ABC system (EC 3.6.3.31), no gene assigned.
- Sulfur [extracellular space] <=> Sulfur [cytosol]. Sulfur diffusion, spontaneous (no gene).
- ATP [cytosol] + H2O [cytosol] + Sulfoacetate [extracellular space] => ADP [cytosol] + H+ [cytosol] + Phosphate [cytosol] + Sulfoacetate [cytosol]. Sulfoacetate transport via ABC system, no gene assigned.
- ATP [cytosol] + H2O [cytosol] + Sulfate [extracellular space] => ADP [cytosol] + H+ [cytosol] + Phosphate [cytosol] + Sulfate [cytosol]. Sulfate transport via ABC system (EC 3.6.3.25), encoded by WP_083028828.1 and WP_083028829.1 and WP_083028830.1 and WP_083028920.1.
- ATP [cytosol] + H2O [cytosol] + Taurine [extracellular space] => ADP [cytosol] + H+ [cytosol] + Phosphate [cytosol] + Taurine [cytosol]. Taurine transport via ABC system (EC 3.6.3.36), no gene assigned.
- ATP [cytosol] + H2O [cytosol] + Trehalose [extracellular space] => ADP [cytosol] + H+ [cytosol] + Phosphate [cytosol] + Trehalose [cytosol]. Trehalose  transport via ABC system, encoded by WP_083029148.1 and WP_083029149.1 and WP_083029150.1.
- ATP [cytosol] + H2O [cytosol] + Thiosulfate [extracellular space] => ADP [cytosol] + H+ [cytosol] + Phosphate [cytosol] + Thiosulfate [cytosol]. Thiosulfate transport via ABC system (EC 3.6.3.25), encoded by WP_083028828.1 and WP_083028829.1 and WP_083028830.1 and WP_083028920.1.
- Citrate [extracellular space] + Co2+ [extracellular space] + H+ [extracellular space] => Citrate [cytosol] + Co2+ [cytosol] + H+ [cytosol]. Citrate transport in via Co complex, encoded by WP_083031413.1.
- Co2+ [cytosol] <=> Co2+ [extracellular space]. Cobalt (Co+2) transport via diffusion (extracellular to cytoplasm), encoded by WP_083029214.1.
- ATP [cytosol] + H2O [cytosol] + Cu2+ [extracellular space] => ADP [cytosol] + Cu2+ [cytosol] + H+ [cytosol] + Phosphate [cytosol]. Copper transport via ABC system (EC 3.6.3.4), encoded by WP_083029802.1.
- ATP [cytosol] + Cu2+ [cytosol] + H2O [cytosol] => ADP [cytosol] + H+ [cytosol] + Phosphate [cytosol] + Cu2+ [extracellular space]. Copper export via ATPase (EC 3.6.3.4), encoded by WP_083029802.1 or WP_083029818.1.
- ATP [cytosol] + H2O [cytosol] + Potassium [extracellular space] => ADP [cytosol] + H+ [cytosol] + Potassium [cytosol] + Phosphate [cytosol]. Potassium ABC transporter (EC 3.6.3.12), encoded by WP_083029345.1 and WP_083029346.1 and WP_083029429.1.
- Potassium [cytosol] + Sodium [extracellular space] => Sodium [cytosol] + Potassium [extracellular space]. NAKtr, encoded by WP_083028994.1.

Genes: WP_083030969.1, WP_083029223.1, WP_083030956.1, WP_083031413.1, WP_083029214.1, WP_083029802.1, WP_083029818.1, WP_083031257.1, WP_083032741.1, WP_083028798.1, WP_083032861.1, WP_083031824.1, WP_083031832.1, WP_083029354.1, WP_083029355.1, WP_083029356.1, WP_083029707.1, WP_083029148.1, WP_083029149.1, WP_083029150.1, WP_083029616.1, WP_083030220.1, WP_083033572.1, WP_083029345.1, WP_083029346.1, WP_083029429.1, WP_083028869.1, WP_083028870.1, WP_083028924.1, WP_083029340.1, WP_083030344.1, WP_083030345.1, WP_083030370.1, WP_083032560.1, WP_083029152.1, WP_083032166.1, WP_083031277.1, WP_083028994.1, WP_083029666.1, WP_083033939.1, WP_083031643.1, WP_083030642.1, WP_083029614.1, WP_083028828.1, WP_083028829.1, WP_083028830.1, WP_083028920.1